Acetyl-CoA biosynthesis in Anoxybacillus kestanbolensis

Class: Metabolic intermediate biosynthesis. Proteins placed by automatic annotation (unreviewed entries).

Sub-pathway: acetyl-CoA from acetate
Step 1 of 2: acetate kinase (EC 2.7.2.1). Genes: ackA (BO219_09055, A0A1V3FLQ6)
  acetate + ATP = acetyl phosphate + ADP [RHEA:11352]
